Organism: Paucilactobacillus suebicus DSM 5007 = KCTC 3549. Proteins placed by automatic annotation (unreviewed entries).

Other members. Genes: FD16_GL001185 (A0A0R1W4Y5)

Pathway: dTDP-L-rhamnose biosynthesis (carbohydrate biosynthesis) in Paucilactobacillus suebicus DSM 5007 = KCTC 3549.
